AGORA2 Lachnospiraceae nov ERR1022303: Respiration
Organism: Lachnospiraceae nov ERR1022303
5 reactions and 13 genes.
Reactions are grouped by the subsystem they have in other AGORA2 strains.

- ADP [cytoplasm] + 4 proton [extracellular] + hydrogenphosphate [cytoplasm] -> ATP [cytoplasm] + Water [cytoplasm] + 3 proton [cytoplasm]. ATP synthase (four protons for one ATP) (EC 3.6.3.14), encoded by (ERR1022303.contigs.RAST.CDS.2305 or ERR1022303.contigs.RAST.CDS.855) and unknown gene and (ERR1022303.contigs.RAST.CDS.852 or ERR1022303.contigs.RAST.CDS.2302) and (ERR1022303.contigs.RAST.CDS.2303 or ERR1022303.contigs.RAST.CDS.853) and (ERR1022303.contigs.RAST.CDS.856 or ERR1022303.contigs.RAST.CDS.2306) and unknown gene and (ERR1022303.contigs.RAST.CDS.854 or ERR1022303.contigs.RAST.CDS.2304) and unknown genes.
- proton + Menaquinone 8 + Nicotinamide adenine dinucleotide - reduced -> Menaquinol 8 + Nicotinamide adenine dinucleotide in the cytoplasm. NADH dehydrogenase (menaquinone-8 & 0 protons) (EC 1.6.5.3), encoded by ERR1022303.contigs.RAST.CDS.1755 or ERR1022303.contigs.RAST.CDS.376.
- proton + Nicotinamide adenine dinucleotide - reduced + Ubiquinone-8 -> Nicotinamide adenine dinucleotide + Ubiquinol-8 in the cytoplasm. NADH dehydrogenase (ubiquinone-8 ) (EC 1.6.5.3), encoded by ERR1022303.contigs.RAST.CDS.376 or ERR1022303.contigs.RAST.CDS.1755.
- 2-Demethylmenaquinone 8 + proton + Nicotinamide adenine dinucleotide - reduced -> 2-Demethylmenaquinol 8 + Nicotinamide adenine dinucleotide in the cytoplasm. NADH dehydrogenase (demethylmenaquinone-8 & 0 protons) (EC 1.6.5.3), encoded by ERR1022303.contigs.RAST.CDS.1755 or ERR1022303.contigs.RAST.CDS.376.
- 2 proton [cytoplasm] + Nitrate [cytoplasm] + Ubiquinol-8 [cytoplasm] -> Water [cytoplasm] + 2 proton [extracellular] + Nitrite [cytoplasm] + Ubiquinone-8 [cytoplasm]. Nitrate reductase (Ubiquinol-8) (EC 1.7.99.4), encoded by ERR1022303.contigs.RAST.CDS.1747 and unknown genes.

Genes: ERR1022303.contigs.RAST.CDS.2305, ERR1022303.contigs.RAST.CDS.855, ERR1022303.contigs.RAST.CDS.852, ERR1022303.contigs.RAST.CDS.2302, ERR1022303.contigs.RAST.CDS.2303, ERR1022303.contigs.RAST.CDS.853, ERR1022303.contigs.RAST.CDS.856, ERR1022303.contigs.RAST.CDS.2306, ERR1022303.contigs.RAST.CDS.854, ERR1022303.contigs.RAST.CDS.2304, ERR1022303.contigs.RAST.CDS.1755, ERR1022303.contigs.RAST.CDS.376, ERR1022303.contigs.RAST.CDS.1747